FAD biosynthesis in Sulfurimonas sediminis

Class: Cofactor biosynthesis. Proteins placed by automatic annotation (unreviewed entries).

Sub-pathway: FAD from FMN
Step 1 of 1: FAD synthase (EC 2.7.7.2); riboflavin kinase (EC 2.7.1.26). Genes: FJR45_08085 (A0A7M1B590)
  FMN + ATP + H(+) = FAD + diphosphate [RHEA:17237]
  riboflavin + ATP = FMN + ADP + H(+) [RHEA:14357]
